# Nitrotoluene degradation - Paraclostridium sordellii
KEGG pathway psor00633
Organism: Paraclostridium sordellii (Prokaryotes > Bacteria > Clostridia > Paraclostridium)
Genes are placed on KEGG's reference pathway by orthology. The organism may not use every step.
Only part of this genome's gene assignments is listed here.
Class: Metabolism > Xenobiotics biodegradation and metabolism

[Reactions]
- 2,4-Diamino-6-nitrotoluene <=> 2,4-Diamino-6-hydroxylaminotoluene (R08034, EC 1.2.7.4). Catalysed by anaerobic carbon-monoxide dehydrogenase catalytic subunit: RSJ16_15770.
